Peroxisome - Chiloscyllium plagiosum (whitespotted bambooshark)
KEGG pathway cpla04146
Organism: Chiloscyllium plagiosum (whitespotted bambooshark) (Eukaryotes > Animals > other Vertebrates > Cartilaginous fishes)
Projected from a reference pathway through KEGG orthologs, so not all of it need apply to this organism.
Class: Cellular Processes > Transport and catabolism

Interactions and regulation (reference wiring, genes placed by orthology):
pex1 is linked to pex6 (relation type not given).
pex6 is linked to pex26 (relation type not given).
pex7 is linked to pex5la (relation type not given).
pex5la is linked to pex14 (relation type not given).
pex13 is linked to pex14 (relation type not given).

Genes:
idh2 (122541068): isocitrate dehydrogenase [NADP], mitochondrial [K00031; EC 1.1.1.42]
idh1 (122551326): isocitrate dehydrogenase [NADP] cytoplasmic [K00031; EC 1.1.1.42]
122558882: isocitrate dehydrogenase [NADP], mitochondrial-like [K00031; EC 1.1.1.42]
xdh (122540106): xanthine dehydrogenase/oxidase [K00106; EC 1.17.1.4, 1.17.3.2]
122559054: xanthine dehydrogenase-like isoform X1 [K00106; EC 1.17.1.4, 1.17.3.2]
acox3 (122554141): peroxisomal acyl-coenzyme A oxidase 3 [K00232; EC 1.3.3.6]
acox1 (122561979): peroxisomal acyl-coenzyme A oxidase 1 isoform X1 [K00232; EC 1.3.3.6]
122540029: D-aspartate oxidase-like [K00272; EC 1.4.3.1]
ddo (122548446): D-aspartate oxidase isoform X1 [K00272; EC 1.4.3.1]
dao.2 (122562572): D-amino-acid oxidase, tandem duplicate 2 [K00273; EC 1.4.3.3]
pipox (122564015): peroxisomal sarcosine oxidase isoform X1 [K00306; EC 1.5.3.1, 1.5.3.7]
paox (122541827): peroxisomal N(1)-acetyl-spermine/spermidine oxidase isoform X1 [K00308; EC 1.5.3.13]
phyh (122561869): phytanoyl-CoA dioxygenase, peroxisomal isoform X1 [K00477; EC 1.14.11.18]
122541429: carnitine O-acetyltransferase-like [K00624; EC 2.3.1.7]
crata (122565003): carnitine O-acetyltransferase isoform X1 [K00624; EC 2.3.1.7]
gnpat (122542789): dihydroxyacetone phosphate acyltransferase isoform X1 [K00649; EC 2.3.1.42]
agps (122551519): alkyldihydroxyacetonephosphate synthase, peroxisomal isoform X1 [K00803; EC 2.5.1.26]
agxta (122555744): alanine--glyoxylate and serine--pyruvate aminotransferase a [K00830; EC 2.6.1.44, 2.6.1.45, 2.6.1.51]
mvk (122546813): mevalonate kinase-like [K00869; EC 2.7.1.36]
mlycd (122558717): malonyl-CoA decarboxylase, mitochondrial [K01578; EC 4.1.1.9]
hmgcll1 (122542040): 3-hydroxy-3-methylglutaryl-CoA lyase, cytoplasmic isoform X1 [K01640; EC 4.1.3.4]
hmgcl (122563693): hydroxymethylglutaryl-CoA lyase, mitochondrial isoform X1 [K01640; EC 4.1.3.4]
amacr (122542862): alpha-methylacyl-CoA racemase [K01796; EC 5.1.99.4]
acsl3a (122555853): long-chain-fatty-acid--CoA ligase 3-like isoform X1 [K01897; EC 6.2.1.3]
122556574: long-chain-fatty-acid--CoA ligase 6-like isoform X1 [K01897; EC 6.2.1.3]
acsl4a (122557347): long-chain-fatty-acid--CoA ligase 4 isoform X1 [K01897; EC 6.2.1.3]
acsl1a (122557779): long-chain-fatty-acid--CoA ligase 1a isoform X1 [K01897; EC 6.2.1.3]
acsl5 (122561193): long-chain-fatty-acid--CoA ligase 5 [K01897; EC 6.2.1.3]
nudt13 (122541908): nucleoside diphosphate-linked moiety X motif 13 isoform X1 [K03426; EC 3.6.1.22]
nudt12 (122560036): peroxisomal NADH pyrophosphatase NUDT12 [K03426; EC 3.6.1.22]
cat (122557959): catalase [K03781; EC 1.11.1.6]
sod2 (122552931): superoxide dismutase [Mn], mitochondrial [K04564; EC 1.15.1.1]
sod1 (122555059): superoxide dismutase [Cu-Zn] [K04565; EC 1.15.1.1]
122555060: superoxide dismutase [Cu-Zn]-like [K04565; EC 1.15.1.1]
122555061: superoxide dismutase [Cu-Zn]-like isoform X1 [K04565; EC 1.15.1.1]
122555544: superoxide dismutase [Cu-Zn]-like isoform X1 [K04565; EC 1.15.1.1]
122555545: superoxide dismutase [Cu-Zn]-like [K04565; EC 1.15.1.1]
122561656: ATP-binding cassette sub-family D member 2-like [K05676; EC 7.6.2.4]
abcd3a (122554195): ATP-binding cassette sub-family D member 3a [K05677; EC 7.6.2.4]
abcd4 (122553389): ATP-binding cassette sub-family D member 4 isoform X1 [K05678; EC 7.6.2.8]
crot (122550318): peroxisomal carnitine O-octanoyltransferase [K05940; EC 2.3.1.137]
pex2 (122549389): peroxisome biogenesis factor 2 [K06664; EC 2.3.2.27, 2.3.2.36]
acaa1 (122550164): 3-ketoacyl-CoA thiolase, peroxisomal [K07513; EC 2.3.1.16]
pecr (122551843): peroxisomal trans-2-enoyl-CoA reductase [K07753; EC 1.3.1.38]
122539586: very long-chain acyl-CoA synthetase-like [K08746; EC 6.2.1.-, 6.2.1.3]
scp2a (122554387): sterol carrier protein 2 [K08764; EC 2.3.1.176]
kctd6a (122559256): BTB/POZ domain-containing protein KCTD6a [K10214; EC 1.17.99.3]
122544221: dehydrogenase/reductase SDR family member 4-like [K11147; EC 1.1.-.-]
122545310: dehydrogenase/reductase SDR family member 4-like [K11147; EC 1.1.-.-]
122546597: dehydrogenase/reductase SDR family member 4-like [K11147; EC 1.1.-.-]
prdx5 (122543828): peroxiredoxin-5, mitochondrial [K11187; EC 1.11.1.24]
hao1 (122553082): hydroxyacid oxidase 1 [K11517; EC 1.1.3.15]
hao2 (122555201): hydroxyacid oxidase 2 [K11517; EC 1.1.3.15]
122557116: hydroxyacid oxidase 2-like isoform X1 [K11517; EC 1.1.3.15]
acot8 (122560012): acyl-coenzyme A thioesterase 8 [K11992; EC 3.1.2.27]
hacl1 (122549928): 2-hydroxyacyl-CoA lyase 1 [K12261; EC 4.1.2.63]
hsd17b4 (122560645): peroxisomal multifunctional enzyme type 2 [K12405; EC 1.1.1.-, 4.2.1.107, 4.2.1.119]
ech1 (122542867): delta(3,5)-Delta(2,4)-dienoyl-CoA isomerase, mitochondrial [K12663; EC 5.3.3.21]
decr2 (122560650): peroxisomal 2,4-dienoyl-CoA reductase [(3E)-enoyl-CoA-producing] [K13237; EC 1.3.1.124]
eci2 (122564506): enoyl-CoA delta isomerase 2, mitochondrial isoform X1 [K13239; EC 5.3.3.8]
122563948: nitric oxide synthase, inducible-like [K13241; EC 1.14.13.39]
prdx2 (122552244): peroxiredoxin-1-like [K13279; EC 1.11.1.24]
122554307: peroxiredoxin-1-like [K13279; EC 1.11.1.24]
pex16 (122558008): peroxin-16 [K13335]
pex3 (122552588): peroxisomal biogenesis factor 3 isoform X1 [K13336]
pex1 (122549751): peroxisome biogenesis factor 1 isoform X1 [K13338; EC 3.6.4.-]
pex6 (122540217): peroxisome assembly factor 2-like [K13339; EC 3.6.4.-]
pex26 (122563357): peroxin-26 [K13340]
pex7 (122547328): peroxin-7 [K13341]
pex5la (122555946): PEX5-related protein isoform X1 [K13342]
pex14 (122540447): peroxisomal membrane protein PEX14 isoform X1 [K13343]
pex13 (122552895): peroxin-13 [K13344]
pex12 (122563839): peroxisome assembly protein 12 [K13345]
pex10 (122540376): peroxisome biogenesis factor 10 isoform X1 [K13346; EC 2.3.2.27]
pxmp2 (122562602): peroxisomal membrane protein 2 [K13347]
mpv17 (122543442): protein Mpv17 [K13348]
mpv17l2 (122565480): protein Mpv17 [K13348]
mpv17l (122560407): Mpv17-like protein [K13349]
pxmp4 (122560267): peroxisomal membrane protein 4 [K13350]
pex11a (122540927): peroxin-11A [K13351]
pex11b (122545997): peroxin-11B [K13352]
pex11g (122565437): peroxin-11C [K13353]
122546531: peroxisomal membrane protein PMP34-like [K13354]
122559945: nucleoside diphosphate-linked moiety X motif 19-like [K13355; EC 3.6.1.77]
122560000: nucleoside diphosphate-linked moiety X motif 19-like [K13355; EC 3.6.1.77]
far1 (122557718): fatty acyl-CoA reductase 1 isoform X1 [K13356; EC 1.2.1.84]
si:dkey-97m3.1 (122559658): fatty acyl-CoA reductase 1 isoform X1 [K13356; EC 1.2.1.84]
